A KEGG organism pathway
Organism: Methanolobus sediminis (Prokaryotes > Archaea > Methanobacteriota > Methanolobus)
Derived from the reference map by orthology, which does not show that the pathway is active here.

## Reactions
* Benzoyl phosphate => Benzoate. Benzoyl phosphate + H2O <=> Benzoate + Orthophosphate (R01421, EC 3.6.1.7). Catalysed by acylphosphatase: RE474_09325, RE474_09330.
* Phenol => 4-Hydroxybenzoate. 4-Hydroxybenzoate <=> Phenol + CO2 (R01238, EC 4.1.1.61). Catalysed by flavin prenyltransferase: RE474_08420.

Name of this pathway: Aminobenzoate degradation - Methanolobus sediminis
KEGG pathway mseb00627
Class: Metabolism > Xenobiotics biodegradation and metabolism
